D-ribose 5-phosphate biosynthesis in Methanobacterium lacus

Class: Carbohydrate biosynthesis. Proteins placed by automatic annotation (unreviewed entries).

Member: 5,6,7,8-tetrahydromethanopterin hydro-lyase (EC 4.2.1.147); 3-hexulose-6-phosphate synthase (EC 4.1.2.43). Genes: fae-hps (Metbo_0071, F0T6U1)
  5,6,7,8-tetrahydromethanopterin + formaldehyde = 5,10-methylenetetrahydromethanopterin + H2O [RHEA:24678]
  D-ribulose 5-phosphate + formaldehyde = D-arabino-hex-3-ulose 6-phosphate [RHEA:25201]
